alpha-Linolenic acid metabolism - Marinomonas arctica
KEGG pathway mard00592
Organism: Marinomonas arctica (Prokaryotes > Bacteria > other Gammaproteobacteria > Marinomonas)
Projected from a reference pathway through KEGG orthologs, so not all of it need apply to this organism.
Class: Metabolism > Lipid metabolism

Reactions:
  3-Oxo-OPC8-CoA => OPC6-CoA. OPC6-CoA + Acetyl-CoA <=> CoA + 3-Oxo-OPC8-CoA (R07891, EC 2.3.1.16). Catalysed by acetyl-CoA acyltransferase: fadA (IBG28_13670).
  3-Oxo-OPC6-CoA => OPC4-CoA. OPC4-CoA + Acetyl-CoA <=> CoA + 3-Oxo-OPC6-CoA (R07895, EC 2.3.1.16). Catalysed by acetyl-CoA acyltransferase: fadA.
  3-Oxo-OPC4-CoA => (+)-7-Isojasmonic acid CoA. (+)-7-Isojasmonic acid CoA + Acetyl-CoA <=> CoA + 3-Oxo-OPC4-CoA (R07899, EC 2.3.1.16). Catalysed by acetyl-CoA acyltransferase: fadA.
  Phosphatidylcholine => (9Z,12Z,15Z)-Octadecatrienoic acid. Phosphatidylcholine + H2O <=> 1-Acyl-sn-glycero-3-phosphocholine + (9Z,12Z,15Z)-Octadecatrienoic acid (R07859, EC 3.1.1.4). Catalysed by phospholipase A1/A2: IBG28_14445.
  Phosphatidylcholine => (9Z,12Z,15Z)-Octadecatrienoic acid. Phosphatidylcholine + H2O <=> 2-Acyl-sn-glycero-3-phosphocholine + (9Z,12Z,15Z)-Octadecatrienoic acid (R07860, EC 3.1.1.32). Catalysed by phospholipase A1/A2: IBG28_14445.

Other genes on the map:
  IBG28_06870: thiolase family protein
